AMP biosynthesis via de novo pathway in Stenomitos frigidus ULC18

Class: Purine metabolism. Proteins placed by automatic annotation (unreviewed entries).

Sub-pathway: AMP from IMP
Step 1 of 2: adenylosuccinate synthase (EC 6.3.4.4). Genes: purA (C7B82_29025, A0A2T1DTK6)
  IMP + L-aspartate + GTP = N(6)-(1,2-dicarboxyethyl)-AMP + GDP + phosphate + 2 H(+) [RHEA:15753]
Step 2 of 2: adenylosuccinate lyase (EC 4.3.2.2). Genes: C7B82_25495 (A0A2T1DW98)
  N(6)-(1,2-dicarboxyethyl)-AMP = fumarate + AMP [RHEA:16853]
  (2S)-2-[5-amino-1-(5-phospho-beta-D-ribosyl)imidazole-4-carboxamido]succinate = 5-amino-1-(5-phospho-beta-D-ribosyl)imidazole-4-carboxamide + fumarate [RHEA:23920]
